Folate biosynthesis - Qipengyuania flava
KEGG pathway efv00790
Organism: Qipengyuania flava (Prokaryotes > Bacteria > Alphaproteobacteria > Qipengyuania)
Derived from the reference map by orthology, which does not show that the pathway is active here.
Class: Metabolism > Metabolism of cofactors and vitamins

[Tetrahydrofolate biosynthesis, GTP => THF (module M00126, complete in this genome)]
1. GTP => Formamidopyrimidine nucleoside triphosphate. GTP + H2O <=> Formamidopyrimidine nucleoside triphosphate (R00428, EC 3.5.4.16). Catalysed by GTP cyclohydrolase IA: folE (CHH26_09605).
2. Formamidopyrimidine nucleoside triphosphate => 2,5-Diaminopyrimidine nucleoside triphosphate. Formamidopyrimidine nucleoside triphosphate + H2O <=> 2,5-Diaminopyrimidine nucleoside triphosphate + Formate (R05046, EC 3.5.4.16). Catalysed by GTP cyclohydrolase IA: folE.
3. 2,5-Diaminopyrimidine nucleoside triphosphate <=> 2,5-Diamino-6-(5'-triphosphoryl-3',4'-trihydroxy-2'-oxopentyl)-amino-4-oxopyrimidine (R05048, EC 3.5.4.16). Catalysed by GTP cyclohydrolase IA: folE.
4. 2,5-Diamino-6-(5'-triphosphoryl-3',4'-trihydroxy-2'-oxopentyl)-amino-4-oxopyrimidine => 7,8-Dihydroneopterin 3'-triphosphate. 7,8-Dihydroneopterin 3'-triphosphate + H2O <=> 2,5-Diamino-6-(5'-triphosphoryl-3',4'-trihydroxy-2'-oxopentyl)-amino-4-oxopyrimidine (R04639, EC 3.5.4.16). Catalysed by GTP cyclohydrolase IA: folE.
5. 7,8-Dihydroneopterin 3'-triphosphate => Dihydroneopterin phosphate. Reaction R04638. No gene is listed for this step.
6. Dihydroneopterin phosphate => 7,8-Dihydroneopterin. Reaction R04621. No gene is listed for this step.
Alternative to steps 5-6: 7,8-Dihydroneopterin 3'-triphosphate => 7,8-Dihydroneopterin. 7,8-Dihydroneopterin 3'-triphosphate + 3 H2O <=> 7,8-Dihydroneopterin + 3 Orthophosphate (R04620, EC 3.1.3.1). Catalysed by alkaline phosphatase D: CHH26_00475.
7. 7,8-Dihydroneopterin => 6-(Hydroxymethyl)-7,8-dihydropterin. 7,8-Dihydroneopterin <=> Glycolaldehyde + 6-(Hydroxymethyl)-7,8-dihydropterin (R03504, EC 4.1.2.25). Catalysed by 7,8-dihydroneopterin aldolase/epimerase/oxygenase: CHH26_11180.
8. 6-(Hydroxymethyl)-7,8-dihydropterin => 6-Hydroxymethyl-7,8-dihydropterin diphosphate. ATP + 6-(Hydroxymethyl)-7,8-dihydropterin <=> AMP + 6-Hydroxymethyl-7,8-dihydropterin diphosphate (R03503, EC 2.7.6.3). Catalysed by 2-amino-4-hydroxy-6-hydroxymethyldihydropteridine diphosphokinase: folK (CHH26_03560).
9. From the product of step 7: 6-(Hydroxymethyl)-7,8-dihydropterin => Dihydropteroate. 6-(Hydroxymethyl)-7,8-dihydropterin + 4-Aminobenzoate <=> Dihydropteroate + H2O (R03066, EC 2.5.1.15). Catalysed by dihydropteroate synthase: folP (CHH26_11770).
10. From the product of step 8: 6-Hydroxymethyl-7,8-dihydropterin diphosphate => Dihydropteroate. 6-Hydroxymethyl-7,8-dihydropterin diphosphate + 4-Aminobenzoate <=> Diphosphate + Dihydropteroate (R03067, EC 2.5.1.15). Catalysed by dihydropteroate synthase: folP.
11. Dihydropteroate => Dihydrofolate. ATP + Dihydropteroate + L-Glutamate <=> ADP + Orthophosphate + Dihydrofolate (R02237, EC 6.3.2.12, 6.3.2.17). Catalysed by dihydrofolate synthase / folylpolyglutamate synthase: CHH26_06925.
12. Dihydrofolate <=> Tetrahydrofolate. Tetrahydrofolate + NAD+ <=> Dihydrofolate + NADH + H+ (R00936, EC 1.5.1.3). Catalysed by dihydrofolate reductase: CHH26_01480. Alternatively: Tetrahydrofolate + NADP+ <=> Dihydrofolate + NADPH + H+ (R00939, EC 1.5.1.3). Catalysed by dihydrofolate reductase: CHH26_01480.

[Molybdenum cofactor biosynthesis, GTP => molybdenum cofactor (module M00880, complete in this genome)]
1. GTP => (8S)-3',8-Cyclo-7,8-dihydroguanosine 5'-triphosphate. GTP + S-Adenosyl-L-methionine + Reduced acceptor <=> (8S)-3',8-Cyclo-7,8-dihydroguanosine 5'-triphosphate + 5'-Deoxyadenosine + L-Methionine + Acceptor (R09394, EC 4.1.99.22). Catalysed by GTP 3',8-cyclase: moaA (CHH26_13760).
2. (8S)-3',8-Cyclo-7,8-dihydroguanosine 5'-triphosphate => Precursor Z. (8S)-3',8-Cyclo-7,8-dihydroguanosine 5'-triphosphate + H2O <=> Precursor Z + Diphosphate (R11372, EC 4.6.1.17). Catalysed by cyclic pyranopterin monophosphate synthase: moaC (CHH26_09885).
3. Precursor Z => Molybdopterin. Precursor Z + 2 Thiocarboxy-[sulfur-carrier protein] <=> Molybdopterin + 2 Sulfur-carrier protein (R09395, EC 2.8.1.12). Catalysed by molybdopterin synthase catalytic subunit: CHH26_11165.
4. Molybdopterin => Adenylated molybdopterin. ATP + Molybdopterin <=> Diphosphate + Adenylated molybdopterin (R09726, EC 2.7.7.75). Catalysed by molybdopterin adenylyltransferase: moaB (CHH26_07550).
5. Adenylated molybdopterin => Molybdoenzyme molybdenum cofactor. Adenylated molybdopterin + Molybdate <=> Molybdoenzyme molybdenum cofactor + AMP + H2O (R09735, EC 2.10.1.1). Catalysed by molybdopterin molybdotransferase: CHH26_09880.

[PreQ1 biosynthesis, GTP => 7-Aminomethyl-7-deazaguanine (module M00988, partly present)]
1. GTP => Formamidopyrimidine nucleoside triphosphate. Reaction R00428 (folE), as in step 1 of module M00126.
2. Formamidopyrimidine nucleoside triphosphate => 2,5-Diaminopyrimidine nucleoside triphosphate. Reaction R05046 (folE), as in step 2 of module M00126.
3. 2,5-Diaminopyrimidine nucleoside triphosphate => 2,5-Diamino-6-(5'-triphosphoryl-3',4'-trihydroxy-2'-oxopentyl)-amino-4-oxopyrimidine. Reaction R05048 (folE), as in step 3 of module M00126.
4. 2,5-Diamino-6-(5'-triphosphoryl-3',4'-trihydroxy-2'-oxopentyl)-amino-4-oxopyrimidine => 7,8-Dihydroneopterin 3'-triphosphate. Reaction R04639 (folE), as in step 4 of module M00126.
5. 7,8-Dihydroneopterin 3'-triphosphate => 6-Carboxy-5,6,7,8-tetrahydropterin. Reaction R09959. No gene is listed for this step.
6. 6-Carboxy-5,6,7,8-tetrahydropterin => 7-Carboxy-7-carbaguanine. 6-Carboxy-5,6,7,8-tetrahydropterin <=> 7-Carboxy-7-carbaguanine + Ammonia (R10002, EC 4.3.99.3). Catalysed by 7-carboxy-7-deazaguanine synthase: CHH26_12700.
7. 7-Carboxy-7-carbaguanine => 7-Cyano-7-carbaguanine. 2 ATP + Ammonia + 7-Carboxy-7-carbaguanine <=> 2 AMP + 2 Diphosphate + 7-Cyano-7-carbaguanine (R09978, EC 6.3.4.20). Catalysed by 7-cyano-7-deazaguanine synthase: queC (CHH26_01805), CHH26_03910.
8. 7-Cyano-7-carbaguanine => 7-Aminomethyl-7-carbaguanine. 7-Aminomethyl-7-carbaguanine + 2 NADP+ <=> 7-Cyano-7-carbaguanine + 2 NADPH + 2 H+ (R07605, EC 1.7.1.13). Catalysed by 7-cyano-7-deazaguanine reductase: CHH26_05000.

[Further reactions]
GTP => 2,5-Diamino-6-(5-phospho-D-ribosylamino)pyrimidin-4(3H)-one. GTP + 4 H2O <=> Formate + 2,5-Diamino-6-(5-phospho-D-ribosylamino)pyrimidin-4(3H)-one + 2 Orthophosphate (R00425, EC 3.5.4.25). Catalysed by GTP cyclohydrolase II: ribA (CHH26_00180); 3,4-dihydroxy 2-butanone 4-phosphate synthase / GTP cyclohydrolase II: ribB (CHH26_08645).
7,8-Dihydroneopterin => 7,8-Dihydroxanthopterin. 7,8-Dihydroneopterin + Oxygen <=> 7,8-Dihydroxanthopterin + Formate + Glycolaldehyde (R11037, EC 1.13.11.81). Catalysed by 7,8-dihydroneopterin aldolase/epimerase/oxygenase: CHH26_11180.
7,8-Dihydroneopterin <=> 7,8-Dihydromonapterin (R11073, EC 5.1.99.8). Catalysed by 7,8-dihydroneopterin aldolase/epimerase/oxygenase: CHH26_11180.
Dihydrofolate <=> Folate. Dihydrofolate + NAD+ <=> Folate + NADH + H+ (R02235, EC 1.5.1.3). Catalysed by dihydrofolate reductase: CHH26_01480.
Folate => Tetrahydrofolate. Tetrahydrofolate + 2 NAD+ <=> Folate + 2 NADH + 2 H+ (R00937, EC 1.5.1.3). Catalysed by dihydrofolate reductase: CHH26_01480.
Tetrahydrofolate <=> THF-L-glutamate. ATP + Tetrahydrofolate + L-Glutamate <=> ADP + Orthophosphate + THF-L-glutamate (R00942, EC 6.3.2.17). Catalysed by dihydrofolate synthase / folylpolyglutamate synthase: CHH26_06925.
Folate => Tetrahydrofolate. Tetrahydrofolate + 2 NADP+ <=> Folate + 2 NADPH + 2 H+ (R00940, EC 1.5.1.3). Catalysed by dihydrofolate reductase: CHH26_01480.
Dihydrofolate <=> Folate. Dihydrofolate + NADP+ <=> Folate + NADPH + H+ (R02236, EC 1.5.1.3). Catalysed by dihydrofolate reductase: CHH26_01480.
Tetrahydrobiopterin => 4a-Hydroxytetrahydrobiopterin. L-Phenylalanine + Tetrahydrobiopterin + Oxygen <=> L-Tyrosine + 4a-Hydroxytetrahydrobiopterin (R07211, EC 1.14.16.1). Catalysed by phenylalanine-4-hydroxylase: CHH26_00255.
4a-Hydroxytetrahydrobiopterin => Dihydrobiopterin. 4a-Hydroxytetrahydrobiopterin <=> Dihydrobiopterin + H2O (R04734, EC 4.2.1.96). Catalysed by 4a-hydroxytetrahydrobiopterin dehydratase: CHH26_12315.
7,8-Dihydrobiopterin => Tetrahydrobiopterin. Tetrahydrobiopterin + NADP+ <=> 7,8-Dihydrobiopterin + NADPH + H+ (R11765, EC 1.5.1.3). Catalysed by dihydrofolate reductase: CHH26_01480.
Molybdoenzyme molybdenum cofactor => Cytidylyl molybdenum cofactor. Molybdoenzyme molybdenum cofactor + CTP <=> Cytidylyl molybdenum cofactor + Diphosphate (R11582, EC 2.7.7.76). Catalysed by molybdenum cofactor cytidylyltransferase: CHH26_13870.
Chorismate => 4-Amino-4-deoxychorismate. Chorismate + L-Glutamine <=> 4-Amino-4-deoxychorismate + L-Glutamate (R01716, EC 2.6.1.85). Catalysed by para-aminobenzoate synthetase / 4-amino-4-deoxychorismate lyase: pabB (CHH26_00150).
4-Amino-4-deoxychorismate => 4-Aminobenzoate. 4-Amino-4-deoxychorismate <=> 4-Aminobenzoate + Pyruvate (R05553, EC 4.1.3.38). Catalysed by para-aminobenzoate synthetase / 4-amino-4-deoxychorismate lyase: pabB.
THF-polyglutamate <=> THF-polyglutamate. ATP + THF-polyglutamate(n) + L-Glutamate <=> ADP + Orthophosphate + THF-polyglutamate(n+1) (R04241, EC 6.3.2.17). Catalysed by dihydrofolate synthase / folylpolyglutamate synthase: CHH26_06925.

[Modules complete in this genome]
Tetrahydrofolate biosynthesis, GTP => THF (M00126)
Molybdenum cofactor biosynthesis, GTP => molybdenum cofactor (M00880)
